A KEGG organism pathway
Organism: Cardinium endosymbiont cEper1 of Encarsia pergandiella (Prokaryotes > Bacteria > Bacteroidota > Cardinium)
The steps and any description are KEGG's general ones. This genome's genes are matched to them by orthology.

Reactions
  UDP-N-acetyl-alpha-D-glucosamine => UDP-N-acetyl-3-(1-carboxyvinyl)-D-glucosamine. Phosphoenolpyruvate + UDP-N-acetyl-alpha-D-glucosamine <=> UDP-N-acetyl-3-(1-carboxyvinyl)-D-glucosamine + Orthophosphate (R00660, EC 2.5.1.7). Catalysed by UDP-N-acetylglucosamine 1-carboxyvinyltransferase: murA (CAHE_0022).
  UDP-N-acetyl-3-(1-carboxyvinyl)-D-glucosamine => UDP-N-acetylmuramate. UDP-N-acetylmuramate + NAD+ <=> UDP-N-acetyl-3-(1-carboxyvinyl)-D-glucosamine + NADH + H+ (R03191, EC 1.3.1.98). Catalysed by UDP-N-acetylmuramate dehydrogenase: murB (CAHE_0497).
  UDP-N-acetylmuramate => UDP-N-acetylmuramoyl-L-alanine. ATP + UDP-N-acetylmuramate + L-Alanine <=> ADP + Orthophosphate + UDP-N-acetylmuramoyl-L-alanine (R03193, EC 6.3.2.8). Catalysed by UDP-N-acetylmuramate--alanine ligase: murC (CAHE_0642).
  UDP-N-acetylmuramoyl-L-alanine => UDP-N-acetylmuramoyl-L-alanyl-D-glutamate. ATP + UDP-N-acetylmuramoyl-L-alanine + D-Glutamate <=> ADP + Orthophosphate + UDP-N-acetylmuramoyl-L-alanyl-D-glutamate (R02783, EC 6.3.2.9). Catalysed by UDP-N-acetylmuramoylalanine--D-glutamate ligase: murD (CAHE_0736).
  UDP-N-acetylmuramoyl-L-alanyl-gamma-D-glutamyl-L-lysine + D-Alanyl-D-alanine => UDPMurNAc(oyl-L-Ala-D-gamma-Glu-L-Lys-D-Ala-D-Ala). ATP + UDP-N-acetylmuramoyl-L-alanyl-gamma-D-glutamyl-L-lysine + D-Alanyl-D-alanine <=> ADP + Orthophosphate + UDPMurNAc(oyl-L-Ala-D-gamma-Glu-L-Lys-D-Ala-D-Ala) (R04573, EC 6.3.2.10). Catalysed by Alr-MurF fusion protein: alr (CAHE_0252); UDP-N-acetylmuramoyl-tripeptide--D-alanyl-D-alanine ligase: murF (CAHE_0786).
  UDPMurNAc(oyl-L-Ala-D-gamma-Glu-L-Lys-D-Ala-D-Ala) + di-trans,poly-cis-Undecaprenyl phosphate => MurAc(oyl-L-Ala-D-gamma-Glu-L-Lys-D-Ala-D-Ala)-diphospho-undecaprenol. UDPMurNAc(oyl-L-Ala-D-gamma-Glu-L-Lys-D-Ala-D-Ala) + di-trans,poly-cis-Undecaprenyl phosphate <=> UMP + MurAc(oyl-L-Ala-D-gamma-Glu-L-Lys-D-Ala-D-Ala)-diphospho-undecaprenol (R05629, EC 2.7.8.13). Catalysed by phospho-N-acetylmuramoyl-pentapeptide-transferase: mraY (CAHE_0361).
  MurAc(oyl-L-Ala-D-gamma-Glu-L-Lys-D-Ala-D-Ala)-diphospho-undecaprenol => Undecaprenyl-diphospho-N-acetylmuramoyl-(N-acetylglucosamine)-L-alanyl-gamma-D-glutamyl-L-lysyl-D-alanyl-D-alanine. MurAc(oyl-L-Ala-D-gamma-Glu-L-Lys-D-Ala-D-Ala)-diphospho-undecaprenol + UDP-N-acetyl-alpha-D-glucosamine <=> Undecaprenyl-diphospho-N-acetylmuramoyl-(N-acetylglucosamine)-L-alanyl-gamma-D-glutamyl-L-lysyl-D-alanyl-D-alanine + UDP (R05662, EC 2.4.1.227). Catalysed by UDP-N-acetylglucosamine--N-acetylmuramyl-(pentapeptide) pyrophosphoryl-undecaprenol N-acetylglucosamine transferase: murG (CAHE_0165).
  UDP-N-acetylmuramoyl-L-alanyl-D-glutamate => UDP-N-acetylmuramoyl-L-alanyl-gamma-D-glutamyl-meso-2,6-diaminopimelate. ATP + UDP-N-acetylmuramoyl-L-alanyl-D-glutamate + meso-2,6-Diaminoheptanedioate <=> ADP + Orthophosphate + UDP-N-acetylmuramoyl-L-alanyl-gamma-D-glutamyl-meso-2,6-diaminopimelate (R02788, EC 6.3.2.13). Catalysed by UDP-N-acetylmuramoyl-L-alanyl-D-glutamate--2,6-diaminopimelate ligase: murE (CAHE_0351).
  UDP-N-acetylmuramoyl-L-alanyl-gamma-D-glutamyl-meso-2,6-diaminopimelate + D-Alanyl-D-alanine => UDP-N-acetylmuramoyl-L-alanyl-D-glutamyl-6-carboxy-L-lysyl-D-alanyl-D-alanine. ATP + UDP-N-acetylmuramoyl-L-alanyl-gamma-D-glutamyl-meso-2,6-diaminopimelate + D-Alanyl-D-alanine <=> ADP + Orthophosphate + UDP-N-acetylmuramoyl-L-alanyl-D-glutamyl-6-carboxy-L-lysyl-D-alanyl-D-alanine (R04617, EC 6.3.2.10). Catalysed by Alr-MurF fusion protein: alr; UDP-N-acetylmuramoyl-tripeptide--D-alanyl-D-alanine ligase: murF.
  UDP-N-acetylmuramoyl-L-alanyl-D-glutamyl-6-carboxy-L-lysyl-D-alanyl-D-alanine + di-trans,poly-cis-Undecaprenyl phosphate => Undecaprenyl-diphospho-N-acetylmuramoyl-L-alanyl-D-glutamyl-meso-2,6-diaminopimeloyl-D-alanyl-D-alanine. UDP-N-acetylmuramoyl-L-alanyl-D-glutamyl-6-carboxy-L-lysyl-D-alanyl-D-alanine + di-trans,poly-cis-Undecaprenyl phosphate <=> UMP + Undecaprenyl-diphospho-N-acetylmuramoyl-L-alanyl-D-glutamyl-meso-2,6-diaminopimeloyl-D-alanyl-D-alanine (R05630, EC 2.7.8.13). Catalysed by phospho-N-acetylmuramoyl-pentapeptide-transferase: mraY.
  Undecaprenyl-diphospho-N-acetylmuramoyl-L-alanyl-D-glutamyl-meso-2,6-diaminopimeloyl-D-alanyl-D-alanine => Undecaprenyl-diphospho-N-acetylmuramoyl-(N-acetylglucosamine)-L-alanyl-D-glutamyl-meso-2,6-diaminopimeloyl-D-alanyl-D-alanine. Undecaprenyl-diphospho-N-acetylmuramoyl-L-alanyl-D-glutamyl-meso-2,6-diaminopimeloyl-D-alanyl-D-alanine + UDP-N-acetyl-alpha-D-glucosamine <=> Undecaprenyl-diphospho-N-acetylmuramoyl-(N-acetylglucosamine)-L-alanyl-D-glutamyl-meso-2,6-diaminopimeloyl-D-alanyl-D-alanine + UDP (R05032, EC 2.4.1.227). Catalysed by UDP-N-acetylglucosamine--N-acetylmuramyl-(pentapeptide) pyrophosphoryl-undecaprenol N-acetylglucosamine transferase: murG.
  UDP-N-acetyl-3-(1-carboxyvinyl)-D-glucosamine => UDP-N-acetylmuramate. UDP-N-acetylmuramate + NADP+ <=> UDP-N-acetyl-3-(1-carboxyvinyl)-D-glucosamine + NADPH + H+ (R03192, EC 1.3.1.98). Catalysed by UDP-N-acetylmuramate dehydrogenase: murB.
  D-Alanine <=> D-Alanyl-D-alanine. ATP + 2 D-Alanine <=> ADP + Orthophosphate + D-Alanyl-D-alanine (R01150, EC 6.3.2.4). Catalysed by D-alanine-D-alanine ligase: CAHE_0746.
  trans,trans-Farnesyl diphosphate => di-trans,poly-cis-Undecaprenyl diphosphate. trans,trans-Farnesyl diphosphate + 8 Isopentenyl diphosphate <=> di-trans,poly-cis-Undecaprenyl diphosphate + 8 Diphosphate (R06447, EC 2.5.1.31). Catalysed by undecaprenyl diphosphate synthase: uppS (CAHE_0212).
  di-trans,poly-cis-Undecaprenyl diphosphate => di-trans,poly-cis-Undecaprenyl phosphate. di-trans,poly-cis-Undecaprenyl diphosphate + H2O <=> di-trans,poly-cis-Undecaprenyl phosphate + Orthophosphate (R05627, EC 3.6.1.27). Catalysed by undecaprenyl-diphosphatase: CAHE_0371.

Other genes on the map
  pbpB (CAHE_0508): peptidoglycan glycosyltransferase [K05366; EC 2.4.99.28, 3.4.16.4]
  CAHE_0790: Putative uncharacterized protein [K03588; EC 2.4.99.28]
  CAHE_0350: peptidoglycan glycosyltransferase [K03587; EC 3.4.16.4]

The pathway described above: Peptidoglycan biosynthesis - Cardinium endosymbiont cEper1 of Encarsia pergandiella
KEGG pathway che00550
Class: Metabolism > Glycan biosynthesis and metabolism
